IMP biosynthesis via salvage pathway in Providencia burhodogranariea DSM 19968

Class: Purine metabolism. Proteins placed by automatic annotation (unreviewed entries).

Sub-pathway: IMP from hypoxanthine
Step 1 of 1: hypoxanthine phosphoribosyltransferase (EC 2.4.2.8). Genes: OOA_00510 (K8WWK8)
  GMP + diphosphate = guanine + 5-phospho-alpha-D-ribose 1-diphosphate [RHEA:25424]
  IMP + diphosphate = hypoxanthine + 5-phospho-alpha-D-ribose 1-diphosphate [RHEA:17973]

Sub-pathway: IMP from inosine
Step 1 of 1: inosine kinase (EC 2.7.1.73). Genes: gsk (OOA_00725, K8WYP3)
  inosine + ATP = IMP + ADP + H(+) [RHEA:21140]
  guanosine + ATP = GMP + ADP + H(+) [RHEA:27710]
